Organism: Eptatretus burgeri. Proteins placed by automatic annotation (unreviewed entries).

Member. Genes: ENSEBUG00000016937.1 (A0A8C4RAJ3)
  butanoyl-CoA + H2O = butanoate + CoA + H(+) [RHEA:40111]
Other members. Genes: ENSEBUG00000011683.1 (A0A8C4QPN9)

Pathway: fatty acid metabolism (lipid metabolism) in Eptatretus burgeri.
